Nitrogen metabolism in cyanobacterium endosymbiont of Epithemia turgida isolate EtSB Lake Yunoko
Subsystem of EMBL GEMs cyanobacterium endosymbiont of Epithemia turgida isolate EtSB Lake Yunoko, a genome-scale metabolic model of cyanobacterium endosymbiont of Epithemia turgida isolate EtSB Lake Yunoko. It holds 6 reactions and 11 genes.
The model file names no subsystems; reactions are grouped by the subsystem or pathway that their identifiers have in BiGG, VMH, KEGG or MetaCyc, so a group may be only a fragment of its pathway.

1. Agmatine deaminase, EC 3.5.3.12
   Agmatine + H2O -> H+ + Ammonium + N-Carbamoylputrescine  (cytosol)
   Genes: WP_044106371.1

2. N-carbamoylputrescine amidohydrolase
   2 H+ + 2 H2O + N-Carbamoylputrescine -> Bicarbonate + Ammonium + Putrescine  (cytosol)
   Genes: WP_044106373.1

3. L-glutamate ferredoxin oxidoreductase, EC 1.4.7.1
   2-Oxoglutarate + L-Glutamine + 2 H+ + 2 Reduced ferredoxin -> 2 L-Glutamate + 2 Oxidized ferredoxin  (cytosol)
   Genes: WP_044106559.1

4. GLYCL 2, EC 2.1.2.10
   CO2 + 5,10-Methylenetetrahydrofolate + Nicotinamide adenine dinucleotide - reduced + Ammonium -> Glycine + Nicotinamide adenine dinucleotide + 5,6,7,8-Tetrahydrofolate  (cytosol)
   Genes: WP_044107209.1

5. Nitrogenase
   16 ATP + 16 H2O + 4 Ferredoxin (reduced form 4:2) + Nitrogen -> 16 ADP + 6 H+ + H2 + 2 Ammonium + 16 Phosphate + 4 Ferredoxin (oxidized form 4:2)  (cytosol)
   Genes: WP_044107010.1 and WP_044107028.1 and WP_044107030.1 and WP_044107031.1 and WP_044107032.1 and WP_044107033.1 and WP_044107035.1

6. Nitrite Reductase (Ubiquinole-8, periplasm)
   3 Ubiquinol-8 [cytosol] + 2 H+ [periplasm] + Nitrite [periplasm] -> 3 Ubiquinone-8 [cytosol] + 2 H2O [periplasm] + Ammonium [periplasm]